(R)-mevalonate degradation in Gelidibacter maritimus

Class: Metabolic intermediate metabolism. Proteins placed by automatic annotation (unreviewed entries).

Sub-pathway: (S)-3-hydroxy-3-methylglutaryl-CoA from (R)-mevalonate
Step 1 of 1: hydroxymethylglutaryl-CoA reductase (EC 1.1.1.88). Genes: H3Z82_12120 (A0A7W2M692)
  (R)-mevalonate + 2 NAD(+) + CoA = (3S)-3-hydroxy-3-methylglutaryl-CoA + 2 NADH + 2 H(+) [RHEA:14833]
